Porphyrin and chlorophyll metabolism in Bordetella flabilis
Subsystem of 463014.3 (emmamglass/ProbioticsAndWomensHealth), a genome-scale metabolic model of Bordetella flabilis. It holds 26 reactions and 34 genes.
The model file names no subsystems; reactions are grouped by the subsystem or pathway that their identifiers have in BiGG, VMH, KEGG or MetaCyc, so a group may be only a fragment of its pathway.
Identifiers like snr:SNOUR_37845 are KEGG genes, often of other species, which seem to stand in for this genome's matching genes.

1. (S)-4-Amino-5-oxopentanoate 4,5-aminomutase, EC 5.4.3.8
   L-Glutamate1-semialdehyde ⇌ 5-Aminolevulinate  (cytosol)
   Genes: snr:SNOUR_37845 or bfz:BAU07_22895

2. 5-Aminolevulinate hydro-lyase(adding 5-aminolevulinate and, EC 4.2.1.24
   2 5-Aminolevulinate → 2 H2O + H+ + Porphobilinogen  (cytosol)
   Genes: bfz:BAU07_25525

3. (4-[2-carboxyethyl]-3-[carboxymethyl]pyrrol-2-yl)methyltransferase (hydrolysing), EC 2.5.1.61, 4.3.1.8
   4 Porphobilinogen + H2O → Hydroxymethylbilane + 4 NH3  (cytosol)
   Genes: bfz:BAU07_16980

4. Hydroxymethylbilane hydro-lyase(cyclizing), EC 4.2.1.75
   Hydroxymethylbilane ⇌ H2O + UroporphyrinogenIII  (cytosol)
   Genes: bfz:BAU07_16975 or ial:IALB_0540

5. Uroporphyrinogen Methyltransferase, EC 2.1.1.107
   UroporphyrinogenIII + 2 S-Adenosyl-L-methionine ⇌ Precorrin 2 + 2 S-Adenosyl-homocysteine + H+  (cytosol)
   Genes: bfz:BAU07_19535 or bfz:BAU07_21580 or bfz:BAU07_16970

6. S-Adenosyl-L-Methionine:Cobalt-Precorrin-5B (C1)-Methyltransferase, EC 2.1.1.195
   Cobalt-precorrin 5B + S-Adenosyl-L-methionine ⇌ Cobalt-precorrin 6 + S-Adenosyl-homocysteine + H+  (cytosol)
   Genes: fpa:FPR_29210 or fpra:CG447_11805 or pth:PTH_0951

7. S-Adenosyl-L-methionine:uroporphyrin-III C-methyltransferase, EC 1.3.1.76
   NAD + Precorrin 2 ⇌ Sirohydrochlorin + NADH + 2 H+  (cytosol)
   Genes: bfz:BAU07_21580

8. Sirohydrochlorin Ferrochelatase, EC 4.99.1.4
   Sirohydrochlorin + Fe2+ ⇌ Siroheme + 2 H+  (cytosol)
   Genes: bfz:BAU07_21580

9. Anaerobic Cobalt Chelatase, EC 4.99.1.3
   Co2+ + Sirohydrochlorin ⇌ Cobalt-precorrin 2 + 2 H+  (cytosol)
   Genes: kal:KALB_1452

10. Uroporphyrinogen Iii Decarboxylase, EC 4.1.1.37
   4 H+ + UroporphyrinogenIII → CoproporphyrinogenIII + 4 CO2  (cytosol)
   Genes: bfz:BAU07_23805

11. Coproporphyrinogen-Iii:S-Adenosyl-L-Methionine Oxidoreductase(Decarboxylating), EC 1.3.98.3, 1.3.99.22
   2 S-Adenosyl-L-methionine + CoproporphyrinogenIII ⇌ ProtoporphyrinogenIX + 2 CO2 + 2 L-Methionine + 2 5'-Deoxyadenosine  (cytosol)
   Genes: cap:CLDAP_23350

12. Coproporphyrinogen Iii Oxidase, EC 1.3.3.3
   O2 + 2 H+ + CoproporphyrinogenIII → 2 H2O + 2 CO2 + ProtoporphyrinogenIX  (cytosol)
   Genes: bfz:BAU07_09370

13. CobT, EC 2.4.2.21
   Dimethylbenzimidazole + Nicotinate ribonucleotide ⇌ alpha-Ribazole 5'-phosphate + H+ + Niacin  (cytosol)
   Genes: bpsa:BBU_1201 or bpl:BURPS1106A_1037 or haxi:HAALTHF_42550n

14. alpha-ribazole 5-phosphate phosphatase, EC 3.1.3.73
   H2O + alpha-Ribazole 5'-phosphate → alpha-Ribazole + Phosphate  (cytosol)
   Genes: snz:DC008_09800

15. Magnesium-protoporphyrin IX chelatase, EC 6.6.1.1
   Mg + Protoporphyrin + H2O + ATP ⇌ Mg-protoporphyrin IX + ADP + Phosphate + 3 H+  (cytosol)
   Genes: mka:MK0192 or paut:Pdca_14000 or fau:Fraau_1280

16. chlorophyllide-a:NADP+ oxidoreductase, EC 1.3.1.75
   Divinylprotochlorophyllide + NADPH + H+ ⇌ Protochlorophyllide + NADP  (cytosol)
   Genes: amr:AM1_2394

17. Atp-Dependent Ferredoxin:Protochlorophyllide-A 7,8-Oxidoreductase, EC 1.18.-.-, 1.3.7.7
   H2O + ATP + H+ + Protochlorophyllide ⇌ ADP + Phosphate + Chlorophyllide  (cytosol)
   Genes: cts:Ctha_1371

18. 4VCR, EC 1.3.1.75
   Chlorophyllide + NADP ⇌ Divinyl chlorophyllide a + NADPH + H+  (cytosol)
   Genes: amr:AM1_2394

19. Ferroxidase, Iron Ii:Oxygen Oxidoreductase, EC 1.16.3.1
   4 Fe2+ + O2 + 4 H+ ⇌ 4 fe3 + 2 H2O  (cytosol)
   Genes: bfz:BAU07_00545 or magx:XM1_2201 or bfz:BAU07_24290 or dvn:HQ394_11640 or tep:TepRe1_0133

20. ATP:cobinamide Cobeta-adenosyltransferase, EC 2.5.1.17
   Cobinamide + ATP ⇌ Adenosyl cobinamide + Triphosphate  (cytosol)
   Genes: bfz:BAU07_24740

21. ATP:cob(I)yrinic acid-a,c-diamide Cobeta-adenosyltransferase, EC 2.5.1.17
   Cob(I)yrinate diamide + ATP ⇌ Adenosyl cobyrinate diamide + Triphosphate  (cytosol)
   Genes: bfz:BAU07_24740

22. Atp:Cob(I)Alamin Co-Beta-Adenosyltransferase, EC 2.5.1.17
   Cbl + ATP ⇌ Calomide + Triphosphate  (cytosol)
   Genes: bfz:BAU07_24740

23. adenosylcobyric acid synthase (glutamine-hydrolysing), EC 6.3.5.10
   4 H2O + 4 ATP + 4 L-Glutamine + Adenosyl cobyrinate diamide ⇌ Adenosylcobyric acid + 4 ADP + 4 Phosphate + 4 L-Glutamate + 4 H+  (cytosol)
   Genes: dvn:HQ394_03735

24. FCLT, EC 4.99.1.1
   Protoporphyrin + Fe2+ ⇌ Heme + 2 H+  (cytosol)
   Genes: bfz:BAU07_20420

25. Heme O Biosynthesis, EC 2.5.1.-
   H2O + Heme + Farnesyldiphosphate ⇌ hemeO + PPi + H+  (cytosol)
   Genes: bfz:BAU07_00880

26. RXN-10642, EC 4.1.1.37
   UroporphyrinogenI + 4 H+ → CoproporphyrinogenI + 4 CO2  (cytosol)
   Genes: bfz:BAU07_23805